Multi-process regulation > ppGpp (hyperphosphorylated guanylate) signalling
Punica granatum, MapMan bin assignment (PLAZA 5.0)

Identifier: 27.13
Parent bin: Multi-process regulation
Child terms with annotated genes: Multi-process regulation > ppGpp (hyperphosphorylated guanylate) signalling > ppGpp synthetase (CRSH) (2); Multi-process regulation > ppGpp (hyperphosphorylated guanylate) signalling > bifunctional ppGpp synthetase and hydrolase (RSH) (2); Multi-process regulation > ppGpp (hyperphosphorylated guanylate) signalling > ppGpp hydrolase (RSH1) (1)

Multi-process regulation > ppGpp (hyperphosphorylated guanylate) signalling > ppGpp synthetase (CRSH) (2):
PGR004G1823, PGR033G0003

Multi-process regulation > ppGpp (hyperphosphorylated guanylate) signalling > bifunctional ppGpp synthetase and hydrolase (RSH) (2):
PGR119G1618 PGR102G0760

Multi-process regulation > ppGpp (hyperphosphorylated guanylate) signalling > ppGpp hydrolase (RSH1) (1):
PGR119G1482
